# Galactose metabolism - Cronobacter malonaticus LMG 23826
KEGG pathway cmj00052
Organism: Cronobacter malonaticus LMG 23826 (Prokaryotes > Bacteria > Enterobacteria > Cronobacter)
Derived from the reference map by orthology, which does not show that the pathway is active here.
Class: Metabolism > Carbohydrate metabolism

[Galactose degradation, Leloir pathway, galactose => alpha-D-glucose-1P (module M00632, complete in this genome)]
1. D-Galactose <=> alpha-D-Galactose (R10619, EC 5.1.3.3). Catalysed by aldose 1-epimerase: AFK66_000195, galM (AFK66_013425).
2. alpha-D-Galactose => alpha-D-Galactose 1-phosphate. ATP + alpha-D-Galactose <=> ADP + alpha-D-Galactose 1-phosphate (R01092, EC 2.7.1.6). Catalysed by galactokinase: AFK66_013420.
3. alpha-D-Galactose 1-phosphate + UDP-glucose <=> UDP-alpha-D-galactose + D-Glucose 1-phosphate. UDP-glucose + alpha-D-Galactose 1-phosphate <=> D-Glucose 1-phosphate + UDP-alpha-D-galactose (R00955, EC 2.7.7.12). Catalysed by UDPglucose--hexose-1-phosphate uridylyltransferase: AFK66_013415.
4. UDP-alpha-D-galactose <=> UDP-glucose. UDP-glucose <=> UDP-alpha-D-galactose (R00291, EC 5.1.3.2). Catalysed by UDP-glucose 4-epimerase: AFK66_013410.

[Galactonate degradation, De Ley-Doudoroff pathway, galactonate => glycerate-3P (module M00552, complete in this genome)]
1. D-Galactonate => 2-Dehydro-3-deoxy-D-galactonate. D-Galactonate <=> 2-Dehydro-3-deoxy-D-galactonate + H2O (R03033, EC 4.2.1.6). Catalysed by galactonate dehydratase: AFK66_019695.
2. 2-Dehydro-3-deoxy-D-galactonate => 2-Dehydro-3-deoxy-6-phospho-D-galactonate. ATP + 2-Dehydro-3-deoxy-D-galactonate <=> ADP + 2-Dehydro-3-deoxy-6-phospho-D-galactonate (R03387, EC 2.7.1.58). Catalysed by 2-dehydro-3-deoxygalactonokinase: AFK66_019705.
3. 2-Dehydro-3-deoxy-6-phospho-D-galactonate => D-Glyceraldehyde 3-phosphate. 2-Dehydro-3-deoxy-6-phospho-D-galactonate <=> Pyruvate + D-Glyceraldehyde 3-phosphate (R01064, EC 4.1.2.21). Catalysed by 2-dehydro-3-deoxyphosphogalactonate aldolase: AFK66_019700.
4. D-Glyceraldehyde 3-phosphate => 3-Phospho-D-glyceroyl phosphate. D-Glyceraldehyde 3-phosphate + Orthophosphate + NAD+ <=> 3-Phospho-D-glyceroyl phosphate + NADH + H+ (R01061, EC 1.2.1.12). Catalysed by glyceraldehyde 3-phosphate dehydrogenase (phosphorylating): AFK66_011335, AFK66_015305.
5. 3-Phospho-D-glyceroyl phosphate => 3-Phospho-D-glycerate. ATP + 3-Phospho-D-glycerate <=> ADP + 3-Phospho-D-glyceroyl phosphate (R01512, EC 2.7.2.3). Catalysed by phosphoglycerate kinase: AFK66_003250.

[Further reactions]
* D-Tagatose 6-phosphate <=> D-Tagatose 1,6-bisphosphate. D-Tagatose 6-phosphate + ATP <=> D-Tagatose 1,6-bisphosphate + ADP (R03236, EC 2.7.1.11). Catalysed by 6-phosphofructokinase 1: AFK66_000525; 6-phosphofructokinase 2: AFK66_011165.
* D-Tagatose 6-phosphate <=> D-Tagatose 1,6-bisphosphate. CTP + D-Tagatose 6-phosphate <=> CDP + D-Tagatose 1,6-bisphosphate (R03237, EC 2.7.1.11). Catalysed by 6-phosphofructokinase 1: AFK66_000525; 6-phosphofructokinase 2: AFK66_011165.
* D-Tagatose 6-phosphate <=> D-Tagatose 1,6-bisphosphate. UTP + D-Tagatose 6-phosphate <=> UDP + D-Tagatose 1,6-bisphosphate (R03238, EC 2.7.1.11). Catalysed by 6-phosphofructokinase 1: AFK66_000525; 6-phosphofructokinase 2: AFK66_011165.
* D-Tagatose 6-phosphate <=> D-Tagatose 1,6-bisphosphate. ITP + D-Tagatose 6-phosphate <=> IDP + D-Tagatose 1,6-bisphosphate (R03239, EC 2.7.1.11). Catalysed by 6-phosphofructokinase 1: AFK66_000525; 6-phosphofructokinase 2: AFK66_011165.
* D-Galactose <=> D-Tagatose (R13545, EC 5.3.1.4). Catalysed by L-arabinose isomerase: AFK66_016270.
* Lactose => alpha-D-Glucose + D-Galactose. Lactose + H2O <=> alpha-D-Glucose + D-Galactose (R01678, EC 3.2.1.23). Catalysed by beta-galactosidase: lacZ (AFK66_015275).
* alpha-D-Glucose <=> alpha-D-Glucose 6-phosphate. ATP + alpha-D-Glucose <=> ADP + alpha-D-Glucose 6-phosphate (R01786, EC 2.7.1.2). Catalysed by glucokinase: glk (AFK66_005200).
* Galactan => D-Galactose. Galactan + H2O <=> D-Galactose + Galactan (R01105, EC 3.2.1.23). Catalysed by beta-galactosidase: lacZ; beta-galactosidase: AFK66_016930.
* alpha-D-Galactosyl-(1->3)-1D-myo-inositol <=> D-Galactose + myo-Inositol. alpha-D-Galactosyl-(1->3)-1D-myo-inositol + H2O <=> myo-Inositol + D-Galactose (R01194, EC 3.2.1.22). Catalysed by alpha-galactosidase: AFK66_019225.
* Raffinose => Sucrose. Raffinose + H2O <=> D-Galactose + Sucrose (R01103, EC 3.2.1.22). Catalysed by alpha-galactosidase: AFK66_019225.
* Sucrose => D-Glucose + D-Fructose. Sucrose + H2O <=> D-Fructose + D-Glucose (R00801, EC 3.2.1.20, 3.2.1.26). Catalysed by alpha-glucosidase: AFK66_013070, AFK66_013985, AFK66_014850; beta-fructofuranosidase: AFK66_017650.
* Raffinose => Melibiose. Raffinose + H2O <=> Melibiose + D-Fructose (R02410, EC 3.2.1.26). Catalysed by beta-fructofuranosidase: AFK66_017650.
* Melibiose => D-Galactose + D-Glucose. Melibiose + H2O <=> D-Galactose + D-Glucose (R01101, EC 3.2.1.22). Catalysed by alpha-galactosidase: AFK66_019225.
* Stachyose => D-Galactose + Raffinose. Stachyose + H2O <=> Raffinose + D-Galactose (R03634, EC 3.2.1.22). Catalysed by alpha-galactosidase: AFK66_019225.
* Stachyose => D-Gal alpha 1->6D-Gal alpha 1->6D-Glucose. Stachyose + H2O <=> D-Gal alpha 1->6D-Gal alpha 1->6D-Glucose + D-Fructose (R03635, EC 3.2.1.26). Catalysed by beta-fructofuranosidase: AFK66_017650.
* D-Gal alpha 1->6D-Gal alpha 1->6D-Glucose => Melibiose + D-Galactose. D-Gal alpha 1->6D-Gal alpha 1->6D-Glucose + H2O <=> D-Galactose + Melibiose (R05549, EC 3.2.1.22). Catalysed by alpha-galactosidase: AFK66_019225.
* D-Glucose 1-phosphate <=> UDP-glucose. UTP + D-Glucose 1-phosphate <=> Diphosphate + UDP-glucose (R00289, EC 2.7.7.9). Catalysed by UTP--glucose-1-phosphate uridylyltransferase: AFK66_006890, AFK66_008325.
* D-Glucose 1-phosphate <=> alpha-D-Glucose 6-phosphate (R00959, EC 5.4.2.2). Catalysed by phosphoglucomutase: AFK66_013695.
* 3-beta-D-Galactosyl-sn-glycerol <=> Glycerol + D-Galactose. 3-beta-D-Galactosyl-sn-glycerol + H2O <=> D-Galactose + Glycerol (R01104, EC 3.2.1.22). Catalysed by alpha-galactosidase: AFK66_019225.
* Epimelibiose <=> D-Mannose + D-Galactose. Epimelibiose + H2O <=> D-Mannose + D-Galactose (R01329, EC 3.2.1.22). Catalysed by alpha-galactosidase: AFK66_019225.
* Melibiitol <=> D-Sorbitol + D-Galactose. Melibiitol + H2O <=> D-Sorbitol + D-Galactose (R02926, EC 3.2.1.22). Catalysed by alpha-galactosidase: AFK66_019225.

[Modules complete in this genome]
* Galactonate degradation, De Ley-Doudoroff pathway, galactonate => glycerate-3P (M00552)
* Galactose degradation, Leloir pathway, galactose => alpha-D-glucose-1P (M00632)
* UDP-Gal biosynthesis, Gal => UDP-Gal (M00554)
